Glycolysis in Sungouiella intermedia

Class: Carbohydrate degradation. Proteins placed by automatic annotation (unreviewed entries).

Sub-pathway: D-glyceraldehyde 3-phosphate and glycerone phosphate from D-glucose
Step 1 of 4: hexokinase (EC 2.7.1.1); glucokinase (EC 2.7.1.2). Genes: SAMEA4029010_CIC11G00000001933 (A0A1L0BU48), SAMEA4029010_CIC11G00000002950 (A0A1L0BU59)
  D-glucose + ATP = D-glucose 6-phosphate + ADP + H(+) [RHEA:17825]
  a D-hexose + ATP = a D-hexose 6-phosphate + ADP + H(+) [RHEA:22740]
  D-fructose + ATP = D-fructose 6-phosphate + ADP + H(+) [RHEA:16125]
Step 2 of 4: glucose-6-phosphate isomerase (EC 5.3.1.9). Genes: pgi (SAMEA4029010_CIC11G00000002731, A0A1L0BX41)
  alpha-D-glucose 6-phosphate = beta-D-fructose 6-phosphate [RHEA:11816]
Step 3 of 4: 6-phosphofructokinase (EC 2.7.1.11). Genes: SAMEA4029010_CIC11G00000005749 (A0A1L0BC35), SAMEA4029010_CIC11G00000004298 (A0A1L0D5I0)
  beta-D-fructose 6-phosphate + ATP = beta-D-fructose 1,6-bisphosphate + ADP + H(+) [RHEA:16109]
Step 4 of 4: fructose-bisphosphate aldolase (EC 4.1.2.13). Genes: SAMEA4029010_CIC11G00000000009 (A0A1L0BSG2)
  beta-D-fructose 1,6-bisphosphate = D-glyceraldehyde 3-phosphate + dihydroxyacetone phosphate [RHEA:14729]

Sub-pathway: D-glyceraldehyde 3-phosphate from glycerone phosphate
Step 1 of 1: triose-phosphate isomerase (EC 5.3.1.1). Genes: SAMEA4029010_CIC11G00000002914 (A0A1L0BSS5)
  D-glyceraldehyde 3-phosphate = dihydroxyacetone phosphate [RHEA:18585]

Sub-pathway: pyruvate from D-glyceraldehyde 3-phosphate
Step 1 of 5: glyceraldehyde-3-phosphate dehydrogenase (phosphorylating) (EC 1.2.1.12); glyceraldehyde-3-phosphate dehydrogenase (NAD(P)(+)) (phosphorylating) (EC 1.2.1.59). Genes: SAMEA4029010_CIC11G00000005778 (A0A1L0DK29), SAMEA4029010_CIC11G00000004568 (A0A1L0DNE4)
  D-glyceraldehyde 3-phosphate + phosphate + NAD(+) = (2R)-3-phospho-glyceroyl phosphate + NADH + H(+) [RHEA:10300]
Step 3 of 5: phosphoglycerate mutase (2,3-diphosphoglycerate-dependent) (EC 5.4.2.11); phosphoglycerate mutase (2,3-diphosphoglycerate-independent) (EC 5.4.2.12). Genes: SAMEA4029010_CIC11G00000001290 (A0A1L0BJW5), SAMEA4029010_CIC11G00000003673 (A0A1L0BZ72)
  (2R)-2-phosphoglycerate = (2R)-3-phosphoglycerate [RHEA:15901]
Step 4 of 5: phosphopyruvate hydratase (EC 4.2.1.11). Genes: SAMEA4029010_CIC11G00000003247 (A0A1L0B933), SAMEA4029010_CIC11G00000003375 (A0A1L0D3F1)
  (2R)-2-phosphoglycerate = phosphoenolpyruvate + H2O [RHEA:10164]
Step 5 of 5: pyruvate kinase (EC 2.7.1.40). Genes: SAMEA4029010_CIC11G00000000846 (A0A1L0D9K9)
  pyruvate + ATP = phosphoenolpyruvate + ADP + H(+) [RHEA:18157]

Not placed at a step:
Other members. Genes: SAMEA4029010_CIC11G00000003277 (A0A1L0BS28), SAMEA4029010_CIC11G00000004343 (A0A1L0CTA3)
